KBase model GCF_000024625.1: Terpenoid backbone biosynthesis
Organism: Methanocaldococcus vulcanius M7
10 reactions and 4 genes.
The model file names no subsystems; reactions are grouped by the subsystem or pathway that their identifiers have in BiGG, VMH, KEGG or MetaCyc, so a group may be only a fragment of its pathway.

reaction | equation | compartment | EC | gene rule | PMID
(R)-Mevalonate:NADP+ oxidoreductase (CoA acylating) | 2 NADPH + 2 H+ + HMG-CoA -> 2 NADP + CoA + Mevalonic acid | cytosol | 1.1.1.34 | - | -
ATP:(R)-mevalonate 5-phosphotransferase | ATP + Mevalonic acid <-> ADP + H+ + 5-phosphomevalonate | cytosol | 2.7.1.36 | mvk | -
ATP:(R)-5-phosphomevalonate phosphotransferase | ATP + H+ + 5-phosphomevalonate -> ADP + 5-diphosphomevalonate | cytosol | 2.7.4.2 | - | -
ATP:(R)-5-diphosphomevalonate carboxy-lyase (adding ATP; isopentenyl-diphosphate-forming) | ATP + 5-diphosphomevalonate -> ADP + Phosphate + CO2 + Isopentenyldiphosphate | cytosol | 4.1.1.33 | - | -
trans,trans-Farnesyl-diphosphate:isopentenyl-diphosphate farnesyltranstransferase | Isopentenyldiphosphate + Farnesyldiphosphate -> PPi + H+ + Geranylgeranyl diphosphate | cytosol | 2.5.1.29 | METVU_RS01370 | -
Isopentenyl-diphosphate delta3-delta2-isomerase | Isopentenyldiphosphate <-> DMAPP | cytosol | 5.3.3.2 | METVU_RS03295 or fni | -
Dimethylallyl-diphosphate:isopentenyl-diphosphate | Isopentenyldiphosphate + DMAPP -> PPi + H+ + Geranyldiphosphate | cytosol | 2.5.1.1 | METVU_RS01370 | -
Geranyl-diphosphate:isopentenyl-diphosphate geranyltrans-transferase | Isopentenyldiphosphate + Geranyldiphosphate -> PPi + H+ + Farnesyldiphosphate | cytosol | 2.5.1.10 | METVU_RS01370 | -
Undecaprenyl diphosphate synthase | 8 Isopentenyldiphosphate + Farnesyldiphosphate -> 8 PPi + 8 H+ + Bactoprenyl diphosphate | cytosol | 2.5.1.31 | - | -
(2E,6E)-farnesyl-diphosphate:isopentenyl-diphosphate farnesyltranstransferase (adding 3 isopentenyl units) | 3 Isopentenyldiphosphate + Farnesyldiphosphate -> 3 PPi + 3 H+ + all-trans-Hexaprenyl diphosphate | cytosol | 2.5.1.83 | - | -

Genes: METVU_RS01370, METVU_RS03295, fni, mvk